Alpha-ribazole biosynthesis in Streptomyces parvus

Class: Nucleoside biosynthesis. Proteins placed by automatic annotation (unreviewed entries).

Sub-pathway: alpha-ribazole from 5,6-dimethylbenzimidazole
Step 1 of 2: nicotinate-nucleotide--dimethylbenzimidazole phosphoribosyltransferase (EC 2.4.2.21). Genes: cobT (FY004_38070, A0A5D4HRX7), cobT (FY004_34410, A0A5D4I5X2)
  5,6-dimethylbenzimidazole + nicotinate beta-D-ribonucleotide = alpha-ribazole 5'-phosphate + nicotinate + H(+) [RHEA:11196]
